Organism: Legionella jordanis. Proteins placed by automatic annotation (unreviewed entries).

Sub-pathway: D-ribose 5-phosphate from D-ribulose 5-phosphate (non-oxidative stage)
Step 1 of 1: ribose-5-phosphate isomerase (EC 5.3.1.6). Genes: rpiA (Ljor_2336, A0A0W0VD45)
  aldehydo-D-ribose 5-phosphate = D-ribulose 5-phosphate [RHEA:14657]

Sub-pathway: D-ribulose 5-phosphate from D-glucose 6-phosphate (oxidative stage)
Step 1 of 3: glucose-6-phosphate dehydrogenase (NADP(+)) (EC 1.1.1.49); glucose-6-phosphate dehydrogenase [NAD(P)(+)] (EC 1.1.1.363). Genes: zwf (Ljor_1376, A0A0W0VAB8)
  D-glucose 6-phosphate + NADP(+) = 6-phospho-D-glucono-1,5-lactone + NADPH + H(+) [RHEA:15841]
Step 2 of 3: 6-phosphogluconolactonase (EC 3.1.1.31). Genes: pgl (Ljor_1377, A0A0W0VAG9)
  6-phospho-D-glucono-1,5-lactone + H2O = 6-phospho-D-gluconate + H(+) [RHEA:12556]

Pathway: pentose phosphate pathway (carbohydrate degradation) in Legionella jordanis.
